D-glycero-D-manno-heptose 7-phosphate biosynthesis in Thalassotalea mangrovi

Class: Carbohydrate biosynthesis. Proteins placed by automatic annotation (unreviewed entries).

Sub-pathway: D-glycero-alpha-D-manno-heptose 7-phosphate and D-glycero-beta-D-manno-heptose 7-phosphate from sedoheptulose 7-phosphate
Step 1 of 1: D-sedoheptulose-7-phosphate isomerase (EC 5.3.1.28). Genes: gmhA (E8M12_00465, A0A4U1BAP5)
  2 D-sedoheptulose 7-phosphate = D-glycero-alpha-D-manno-heptose 7-phosphate + D-glycero-beta-D-manno-heptose 7-phosphate [RHEA:27489]
